Type IV secretion system in Paenibacillus polymyxa SC2

Genome GCF_000164985.3 (Bacilli); 2 of 18 orthologous groups present.

- VirB4, Type IV secretion system ATPase VirB4 (COG3451): PPSC2_RS56040 (WP_013385969.1, 641 aa)
- VirD4, Type IV secretion/DNA transfer system ATPase VirD4/TraG/TraD (COG3505): PPSC2_RS56175 (WP_013385942.1, 719 aa)
Not found in this genome: VirB1 (COG6031), VirB2 (COG3838), VirB3 (COG3702), VirB5 (COG6032), VirB6 (COG3704), VirB7 (COG6033), VirB8 (COG3736), VirB9 (COG3504), VirB10 (COG2948), VirB11 (COG0630), VirD2 (COG3843), VirJ (COG3946), TraF (COG4959), TrbD (COG5268), TrbF (COG3701), TrbL (COG3846)
